Redox Metabolism in Mycobacterium mageritense DSM 44476 CIP 104973
Subsystem of EMBL GEMs Mycobacterium mageritense DSM 44476 CIP 104973, a genome-scale metabolic model of Mycobacterium mageritense DSM 44476 CIP 104973. It holds 9 reactions and 12 genes.
The model file names no subsystems; reactions are grouped by the subsystem or pathway that their identifiers have in BiGG, VMH, KEGG or MetaCyc, so a group may be only a fragment of its pathway.

- Mycothiol (reduced) + Bimane => 2 H+ + Bimane conjugated mycothiol (mtb) in the cytosol. BMNMSHS, no gene assigned.
- ATP + L-Cysteine + 1D-myo-inositol 2-deoxy-D-glucopyranoside => AMP + 2 H+ + Diphosphate + Cys-1D-myo-inositol 2-deoxy-D-glucopyranoside in the cytosol. Cys-1D-myo-inositol 2-deoxy-D-glucopyranoside synthase, encoded by WP_036439161.1.
- 2 H+ [cytosol] + Menaquinol 8 [cytosol] + 0.5 O2 [cytosol] => H2O [cytosol] + Menaquinone 8 [cytosol] + 2 H+ [extracellular space]. CYTBD2, encoded by WP_036441893.1 and WP_036441896.1 and WP_036441899.1 and WP_036442314.1.
- NADP+ + 2 Mycothiol (reduced) <=> H+ + NADPH + Mycothiol (oxidized - dimer) in the cytosol. MYCTR, encoded by WP_036436880.1.
- Oxidized glutathione + 2 Mycothiol (reduced) <=> 2 Reduced glutathione + Mycothiol (oxidized - dimer) in the cytosol. MYCTR2, encoded by WP_036436880.1.
- Hydrogen peroxide + Methanol => Formaldehyde + 2 H2O in the cytosol. Peroxidase (multiple substrates) (EC 1.11.1.7), encoded by WP_036442035.1.
- Formaldehyde + H2O + NAD+ => Formate + 2 H+ + NADH in the cytosol. Aldehyde dehydrogenase  formaldehyde  NAD (EC 1.2.1.46), encoded by WP_036432882.1 or WP_036435801.1 or WP_036436388.1 or WP_036443156.1.
- ATP + CoA + Formate => AMP + Formyl-CoA + Diphosphate in the cytosol. FORMCOAL, no gene assigned.
- Formyl-CoA + H2O => CoA + Formate + H+ in the cytosol. Formyl coa hydrolase (EC 3.1.2.10), encoded by WP_036441120.1.

Genes: WP_036432882.1, WP_036435801.1, WP_036436388.1, WP_036443156.1, WP_036439161.1, WP_036441893.1, WP_036441896.1, WP_036441899.1, WP_036442314.1, WP_036441120.1, WP_036436880.1, WP_036442035.1